EMBL GEMs Nocardioides szechwanensis CGMCC 1 11147: Other Amino Acid Metabolism
Organism: Nocardioides szechwanensis CGMCC 1 11147
3 reactions and 4 genes.
The model file names no subsystems; reactions are grouped by the subsystem or pathway that their identifiers have in BiGG, VMH, KEGG or MetaCyc, so a group may be only a fragment of its pathway.

reaction | equation | compartment | EC | gene rule | PMID
AMID4: Amidase | H2O + Acetamide => Acetate + Ammonium | cytosol | 3.5.1.4 | WP_091024352.1 | -
CHOLD: Choline dehydrogenase | Choline + NAD+ => Betaine aldehyde + H+ + NADH | cytosol | 1.1.1.1 | WP_091024160.1 or WP_091025608.1 | -
DALAOX: D amino acid oxidase | D-Alanine + H2O + O2 => Hydrogen peroxide + Ammonium + Pyruvate | cytosol | 1.4.3.3 | WP_091026346.1 | -

Genes: WP_091024352.1, WP_091024160.1, WP_091025608.1, WP_091026346.1